One subsystem of EMBL GEMs Rhodobacter aestuarii DSM 19945, a genome-scale metabolic model of Rhodobacter aestuarii DSM 19945: 4 reactions and 4 genes.
The model file names no subsystems; reactions are grouped by the subsystem or pathway that their identifiers have in BiGG, VMH, KEGG or MetaCyc, so a group may be only a fragment of its pathway.

1. Adenosine 5'-phosphosulfate reductase;, EC 1.8.4.10
   Adenosine 5'-phosphosulfate + Reduced thioredoxin -> AMP + 2 H+ + Sulfite + Oxidized thioredoxin  (cytosol)
   Genes: WP_076485641.1

2. Sulfite reductase (NADPH2), EC 1.8.1.2
   5 H+ + 3 NADPH + Sulfite -> 3 H2O + Hydrogen sulfide + 3 NADP+  (cytosol)
   Genes: WP_076484574.1 and WP_076485640.1

3. FMNH2 dependent monooxygenase
   Reduced FMN + O2 + Taurine -> Aminoacetaldehyde + FMN + H+ + H2O + Sulfite  (cytosol)

4. Aminoacetaldehyde oxidation
   Aminoacetaldehyde + H2O + NAD+ -> Glycine + 2 H+ + NADH  (cytosol)
   Genes: WP_076484792.1

Genes: WP_076484792.1, WP_076485641.1, WP_076484574.1, WP_076485640.1

Subsystem: Sulfur metabolism